GMP biosynthesis in Histoplasma capsulatum G186AR

Class: Purine metabolism. Proteins placed by automatic annotation (unreviewed entries).

Sub-pathway: GMP from XMP (L-Gln route)
Step 1 of 1: GMP synthase (glutamine-hydrolyzing) (EC 6.3.5.2). Genes: HCBG_01255 (C0NED9)
  XMP + L-glutamine + ATP + H2O = GMP + L-glutamate + AMP + diphosphate + 2 H(+) [RHEA:11680]
